Organism: Fragaria vesca subsp. Vesca
Source: Fvesca_vescaCyc enzyme list, placed on PMN pathways by enzyme name (computationally predicted pathway/genome database)

Reactions in order:
1. 2 L-glutamate + 2 oxidized ferredoxin [iron-sulfur] cluster <=> 2-oxoglutarate + L-glutamine + 2 reduced ferredoxin [iron-sulfur] cluster + 2 H+ (EC 1.4.7.1)
   enzyme: glutamate synthase (ferredoxin), encoded by FvH4_6g25460

Genes (1): FvH4_6g25460

This is the pathway L-glutamate biosynthesis V

Identifier: PWY-4341
Pathway class: L-glutamate Biosynthesis
Evidence in the reference record: computational

Summary (from the reference record of this pathway):
Glutamate synthase (glutamine-oxoglutarate aminotransferase, GOGAT) is an important enzyme involved in ammonia (nitrogen) assimilation. Arabidopsis, like many other plants, has both NADH-dependent and Ferredoxin-dependent GOGAT (Fd-GOGAT). The ferredoxin-dependent GOGAT is the predominant form found in Arabidopsis. There are two genes in Arabidopsis encoding Fd-GOGAT. GLU1 is primarily expressed in the leaves and its expression is induced by light and sucrose, whereas GLU2 is preferentially expressed in roots. GLU1 plays a major role in assimilating the large amount of ammonia released from photorespiration and is also involved in primary nitrogen assimilation in leaves. GLU2 may be involved in primary nitrogen assimilation in roots.
